Pathway: Carbon fixation in photosynthetic organisms - Spirosoma aureum
KEGG pathway spib00710
Organism: Spirosoma aureum (Prokaryotes > Bacteria > Bacteroidota > Spirosoma)
Genes are placed on KEGG's reference pathway by orthology. The organism may not use every step.
Class: Metabolism > Energy metabolism

## Reductive pentose phosphate cycle (Calvin cycle) (module M00165, partly present)
Step 1: CO2 + D-Ribulose 1,5-bisphosphate => 3-Phospho-D-glycerate. Reaction R00024. No gene is listed for this step.
Step 2: 3-Phospho-D-glycerate => 3-Phospho-D-glyceroyl phosphate. ATP + 3-Phospho-D-glycerate <=> ADP + 3-Phospho-D-glyceroyl phosphate (R01512, EC 2.7.2.3). Catalysed by phosphoglycerate kinase: G8759_28900.
Step 3: 3-Phospho-D-glyceroyl phosphate => D-Glyceraldehyde 3-phosphate. D-Glyceraldehyde 3-phosphate + Orthophosphate + NAD+ <=> 3-Phospho-D-glyceroyl phosphate + NADH + H+ (R01061, EC 1.2.1.12). Catalysed by glyceraldehyde 3-phosphate dehydrogenase (phosphorylating): G8759_12355, gap (G8759_19160).
Step 4: D-Glyceraldehyde 3-phosphate <=> Glycerone phosphate (R01015, EC 5.3.1.1). Catalysed by triosephosphate isomerase (TIM): G8759_04415.
Step 5: D-Glyceraldehyde 3-phosphate + Glycerone phosphate => D-Fructose 1,6-bisphosphate. D-Fructose 1,6-bisphosphate <=> Glycerone phosphate + D-Glyceraldehyde 3-phosphate (R01068, EC 4.1.2.13). Catalysed by fructose-bisphosphate aldolase, class II: fbaA (G8759_10540).
Step 6: D-Fructose 1,6-bisphosphate => D-Fructose 6-phosphate. D-Fructose 1,6-bisphosphate + H2O <=> D-Fructose 6-phosphate + Orthophosphate (R00762, EC 3.1.3.11). Catalysed by fructose-1,6-bisphosphatase I: fbp (G8759_04350), fbp (G8759_24325).
Step 7: D-Fructose 6-phosphate + D-Glyceraldehyde 3-phosphate <=> D-Erythrose 4-phosphate + D-Xylulose 5-phosphate (R01067, EC 2.2.1.1). Catalysed by transketolase: G8759_13915, G8759_13920, G8759_19510, G8759_19515, G8759_23325, G8759_23330, G8759_25970, G8759_25990, tkt (G8759_28070).
Step 8: D-Erythrose 4-phosphate + Glycerone phosphate => Sedoheptulose 1,7-bisphosphate. Sedoheptulose 1,7-bisphosphate <=> Glycerone phosphate + D-Erythrose 4-phosphate (R01829, EC 4.1.2.13). Catalysed by fructose-bisphosphate aldolase, class II: fbaA.
Step 9: From the product of step 7: D-Erythrose 4-phosphate + D-Fructose 6-phosphate => Sedoheptulose 7-phosphate + D-Glyceraldehyde 3-phosphate. Sedoheptulose 7-phosphate + D-Glyceraldehyde 3-phosphate <=> D-Erythrose 4-phosphate + D-Fructose 6-phosphate (R08575, EC 2.2.1.2). Catalysed by transaldolase: fsa (G8759_07565).
Step 10: From the product of step 8: Sedoheptulose 1,7-bisphosphate => Sedoheptulose 7-phosphate. Reaction R01845. No gene is listed for this step.
Step 11: Sedoheptulose 7-phosphate + D-Glyceraldehyde 3-phosphate <=> D-Ribose 5-phosphate + D-Xylulose 5-phosphate (R01641, EC 2.2.1.1). Catalysed by transketolase: G8759_13915, G8759_13920, G8759_19510, G8759_19515, G8759_23325, G8759_23330, G8759_25970, G8759_25990, tkt.
Step 12: D-Ribose 5-phosphate <=> D-Ribulose 5-phosphate (R01056, EC 5.3.1.6). Catalysed by ribose 5-phosphate isomerase B: rpiB (G8759_13395), rpiB (G8759_15875).
Step 13: From the product of step 11: D-Xylulose 5-phosphate => D-Ribulose 5-phosphate. D-Ribulose 5-phosphate <=> D-Xylulose 5-phosphate (R01529, EC 5.1.3.1). Catalysed by ribulose-phosphate 3-epimerase: G8759_25950.
Step 14: D-Ribulose 5-phosphate => D-Ribulose 1,5-bisphosphate. Reaction R01523. No gene is listed for this step.

## Further reactions
  Oxaloacetate => (S)-Malate. (S)-Malate + NAD+ <=> Oxaloacetate + NADH + H+ (R00342, EC 1.1.1.37). Catalysed by malate dehydrogenase: mdh (G8759_33235).
  Oxaloacetate => Phosphoenolpyruvate. ATP + Oxaloacetate <=> ADP + Phosphoenolpyruvate + CO2 (R00341, EC 4.1.1.49). Catalysed by phosphoenolpyruvate carboxykinase (ATP): pckA (G8759_04345).
  (S)-Malate <=> Pyruvate + CO2. (S)-Malate + NADP+ <=> Pyruvate + CO2 + NADPH + H+ (R00216, EC 1.1.1.40). Catalysed by malate dehydrogenase (oxaloacetate-decarboxylating)(NADP+): G8759_13415.
